LPS lipid A biosynthesis in Marinobacterium lacunae

Class: Bacterial outer membrane biogenesis. Proteins placed by automatic annotation (unreviewed entries).

Member: glucosamine-1-phosphate N-acetyltransferase (EC 2.3.1.157); UDP-N-acetylglucosamine diphosphorylase (EC 2.7.7.23). Genes: glmU (ADIMK_3432, A0A081FVI6)
  alpha-D-glucosamine 1-phosphate + acetyl-CoA = N-acetyl-alpha-D-glucosamine 1-phosphate + CoA + H(+) [RHEA:13725]
  N-acetyl-alpha-D-glucosamine 1-phosphate + UTP + H(+) = UDP-N-acetyl-alpha-D-glucosamine + diphosphate [RHEA:13509]
Member: UDP-3-O-(3-hydroxymyristoyl)glucosamine N-acyltransferase (EC 2.3.1.191). Genes: lpxD (ADIMK_1614, A0A081G0R3)
  a UDP-3-O-[(3R)-3-hydroxyacyl]-alpha-D-glucosamine + a (3R)-hydroxyacyl-[ACP] = a UDP-2-N,3-O-bis[(3R)-3-hydroxyacyl]-alpha-D-glucosamine + holo-[ACP] + H(+) [RHEA:53836]
Member: lipid-A-disaccharide synthase (EC 2.4.1.182). Genes: lpxB (ADIMK_1611, A0A081G0R0)
  a lipid X + a UDP-2-N,3-O-bis[(3R)-3-hydroxyacyl]-alpha-D-glucosamine = a lipid A disaccharide + UDP + H(+) [RHEA:67828]
